Nitrate reduction (assimilation) in Paraburkholderia steynii

Class: Nitrogen metabolism. Proteins placed by automatic annotation (unreviewed entries).

Other members. Genes: BZM27_22685 (A0A4R0XGI3), SAMN04487926_113129 (A0A7Z7B8X1)
